# Photosynthesis > calvin cycle > ribulose-1,5-bisphosphat carboxylase/oxygenase (RuBisCo) activity > RuBisCo regulation

Organism: Citrus clementina
Source: MapMan bin assignment (PLAZA 5.0)

Photosynthesis > calvin cycle > ribulose-1,5-bisphosphat carboxylase/oxygenase (RuBisCo) activity > RuBisCo regulation > lysine N-methyltransferase (RbcMT) (1):
- LOC18044607 (fructose-bisphosphate aldolase-lysine N-methyltransferase, chloroplastic)

Photosynthesis > calvin cycle > ribulose-1,5-bisphosphat carboxylase/oxygenase (RuBisCo) activity > RuBisCo regulation > ATP-dependent activase (RCA) (2):
LOC18045463 Ciclev10013735m.g

Photosynthesis > calvin cycle > ribulose-1,5-bisphosphat carboxylase/oxygenase (RuBisCo) activity > RuBisCo regulation > xylulose-1,5-bisphosphate phosphatase (CbbY) (1):
- LOC18048469 (CBBY-like protein)

Photosynthesis > calvin cycle > ribulose-1,5-bisphosphat carboxylase/oxygenase (RuBisCo) activity > RuBisCo regulation > carboxy-D-arabinitol-1-phosphatase (CA1PP) (1):
- LOC18035558 (probable 2-carboxy-D-arabinitol-1-phosphatase)

Photosynthesis > calvin cycle > ribulose-1,5-bisphosphat carboxylase/oxygenase (RuBisCo) activity > RuBisCo regulation > rbcL-mRNA stability factor (MRL1) (1):
LOC18034662

Identifier: 1.2.1.3
Parent bin: Photosynthesis > calvin cycle > ribulose-1,5-bisphosphat carboxylase/oxygenase (RuBisCo) activity
Child terms with annotated genes: Photosynthesis > calvin cycle > ribulose-1,5-bisphosphat carboxylase/oxygenase (RuBisCo) activity > RuBisCo regulation > lysine N-methyltransferase (RbcMT) (1); Photosynthesis > calvin cycle > ribulose-1,5-bisphosphat carboxylase/oxygenase (RuBisCo) activity > RuBisCo regulation > ATP-dependent activase (RCA) (2); Photosynthesis > calvin cycle > ribulose-1,5-bisphosphat carboxylase/oxygenase (RuBisCo) activity > RuBisCo regulation > xylulose-1,5-bisphosphate phosphatase (CbbY) (1); Photosynthesis > calvin cycle > ribulose-1,5-bisphosphat carboxylase/oxygenase (RuBisCo) activity > RuBisCo regulation > carboxy-D-arabinitol-1-phosphatase (CA1PP) (1); Photosynthesis > calvin cycle > ribulose-1,5-bisphosphat carboxylase/oxygenase (RuBisCo) activity > RuBisCo regulation > rbcL-mRNA stability factor (MRL1) (1)
